Pathway: Sphingolipid metabolism - Roseobacter fucihabitans
KEGG pathway rfu00600
Organism: Roseobacter fucihabitans (Prokaryotes > Bacteria > Alphaproteobacteria > Roseobacter)
Projected from a reference pathway through KEGG orthologs, so not all of it need apply to this organism.
Class: Metabolism > Lipid metabolism

## Reactions
Digalactosylceramide => Galactosylceramide. Digalactosylceramide + H2O <=> Galactosylceramide + D-Galactose (R04019, EC 3.2.1.22). Catalysed by alpha-galactosidase: rafA (ROLI_017420).
alpha-D-Galactosyl-(1->4)-beta-D-galactosyl-(1->4)-beta-D-glucosyl-(1<->1)-ceramide => Lactosylceramide. alpha-D-Galactosyl-(1->4)-beta-D-galactosyl-(1->4)-beta-D-glucosyl-(1<->1)-ceramide + H2O <=> D-Galactose + Lactosylceramide (R03618, EC 3.2.1.22). Catalysed by alpha-galactosidase: rafA.
